Glycine biosynthesis in Alkalibacterium olivapovliticus

Class: Amino-acid biosynthesis. Proteins placed by automatic annotation (unreviewed entries).

Sub-pathway: glycine from L-serine
Step 1 of 1: glycine hydroxymethyltransferase (EC 2.1.2.1). Genes: glyA (CLV38_13425, A0A2T0VVD2)
  (6R)-5,10-methylene-5,6,7,8-tetrahydrofolate + glycine + H2O = (6S)-5,6,7,8-tetrahydrofolate + L-serine [RHEA:15481]
